A KEGG organism pathway
Organism: Triticum aestivum (bread wheat) (Eukaryotes > Plants > Monocots > Grass family)
Derived from the reference map by orthology, which does not show that the pathway is active here.

Interactions and regulation (reference wiring, genes placed by orthology)
101669840 [PABPC] group (101669840 [PABPC], 123047455 [PABPC], 123047456 [PABPC], 123047474 [PABPC], 123053837 [PABPC], 123055261 [PABPC], 123055263 [PABPC], 123057824 [PABPC], 123057826 [PABPC], 123064827 [PABPC], 123073987 [PABPC], 123085469 [PABPC], 123094950 [PABPC], 123097877 [PABPC], 123103412 [PABPC], 123111491 [PABPC], 123120701 [PABPC], 123154688 [PABPC], 123157268 [PABPC], 123168751 [PABPC], 123189697 [PABPC], 123191092 [PABPC], 123191093 [PABPC], 123191099 [PABPC], 543264 [PABPC]) activates 123094447 [CNOT7_8]/123131084 [CNOT7_8]/123188673 [CNOT7_8].

Genes
123045718: ATP-dependent 6-phosphofructokinase 2-like [K00850; EC 2.7.1.11]
123053591: ATP-dependent 6-phosphofructokinase 2-like [K00850; EC 2.7.1.11]
123060374: ATP-dependent 6-phosphofructokinase 6-like [K00850; EC 2.7.1.11]
123061968: ATP-dependent 6-phosphofructokinase 6-like [K00850; EC 2.7.1.11]
123063668: ATP-dependent 6-phosphofructokinase 6-like [K00850; EC 2.7.1.11]
123068905: ATP-dependent 6-phosphofructokinase 6-like [K00850; EC 2.7.1.11]
123077433: ATP-dependent 6-phosphofructokinase 6-like [K00850; EC 2.7.1.11]
123079080: ATP-dependent 6-phosphofructokinase 6-like [K00850; EC 2.7.1.11]
123080172: ATP-dependent 6-phosphofructokinase 7-like [K00850; EC 2.7.1.11]
123087974: ATP-dependent 6-phosphofructokinase 5 [K00850; EC 2.7.1.11]
123102614: ATP-dependent 6-phosphofructokinase 5 [K00850; EC 2.7.1.11]
123103887: ATP-dependent 6-phosphofructokinase 5 [K00850; EC 2.7.1.11]
123110798: ATP-dependent 6-phosphofructokinase 5 [K00850; EC 2.7.1.11]
123112116: ATP-dependent 6-phosphofructokinase 5 [K00850; EC 2.7.1.11]
123119796: ATP-dependent 6-phosphofructokinase 5 [K00850; EC 2.7.1.11]
123120752: uncharacterized protein LOC123120752 [K00850; EC 2.7.1.11]
123121647: ATP-dependent 6-phosphofructokinase 5 [K00850; EC 2.7.1.11]
123129788: uncharacterized protein LOC123129788 [K00850; EC 2.7.1.11]
123140845: ATP-dependent 6-phosphofructokinase 6-like [K00850; EC 2.7.1.11]
123149986: ATP-dependent 6-phosphofructokinase 5 [K00850; EC 2.7.1.11]
123165545: ATP-dependent 6-phosphofructokinase 5 [K00850; EC 2.7.1.11]
123182687: ATP-dependent 6-phosphofructokinase 6-like [K00850; EC 2.7.1.11]
123189489: ATP-dependent 6-phosphofructokinase 2-like [K00850; EC 2.7.1.11]
543430: ATP-dependent 6-phosphofructokinase 6 [K00850; EC 2.7.1.11]
123127761: polyribonucleotide nucleotidyltransferase 2, mitochondrial-like [K00962; EC 2.7.7.8]
123188625: probable polyribonucleotide nucleotidyltransferase 1, chloroplastic isoform X1 [K00962; EC 2.7.7.8]
123119454: poly(A)-specific ribonuclease PARN-like [K01148; EC 3.1.13.4]
123085386: cytosolic enolase 3-like [K01689; EC 4.2.1.11]
123087867: enolase 1-like [K01689; EC 4.2.1.11]
123092649: cytosolic enolase 3-like isoform X1 [K01689; EC 4.2.1.11]
123097957: cytosolic enolase 3-like isoform X1 [K01689; EC 4.2.1.11]
123101998: enolase-like isoform X1 [K01689; EC 4.2.1.11]
123102003: enolase-like isoform X1 [K01689; EC 4.2.1.11]
123103623: enolase 1 [K01689; EC 4.2.1.11]
123110113: enolase-like [K01689; EC 4.2.1.11]
123110114: enolase [K01689; EC 4.2.1.11]
123111836: enolase 1 [K01689; EC 4.2.1.11]
123119121: enolase-like [K01689; EC 4.2.1.11]
123119125: enolase-like isoform X1 [K01689; EC 4.2.1.11]
123121400: enolase 1 [K01689; EC 4.2.1.11]
123149998: enolase 1-like [K01689; EC 4.2.1.11]
123165975: enolase 1 [K01689; EC 4.2.1.11]
123043668: ATP-dependent DNA helicase RecQ-like [K03654; EC 5.6.2.4]
123051539: ATP-dependent DNA helicase RecQ-like [K03654; EC 5.6.2.4]
123187462: ATP-dependent DNA helicase RecQ-like [K03654; EC 5.6.2.4]
123150044: exosome complex component RRP4 homolog [K03679]
123165156: exosome complex component RRP4 homolog [K03679]
123090200: chaperonin CPN60-2, mitochondrial-like [K04077; EC 5.6.1.7]
123135383: ruBisCO large subunit-binding protein subunit beta, chloroplastic-like isoform X1 [K04077; EC 5.6.1.7]
123142717: chaperonin CPN60-like 2, mitochondrial [K04077; EC 5.6.1.7]
123172068: ruBisCO large subunit-binding protein subunit beta, chloroplastic-like [K04077; EC 5.6.1.7]
543499: ruBisCO large subunit-binding protein subunit alpha, chloroplastic [K04077; EC 5.6.1.7]
123104767: exosome complex component CSL4-like [K07573]
123113056: exosome complex component CSL4-like [K07573]
123153129: uncharacterized protein LOC123153129 [K11600]
123090560: general negative regulator of transcription subunit 3-like isoform X1 [K12580]
123094447: probable CCR4-associated factor 1 homolog 11 [K12581]
123131084: probable CCR4-associated factor 1 homolog 11 [K12581]
123188673: probable CCR4-associated factor 1 homolog 11 [K12581]
123098847: exosome complex exonuclease RRP44 homolog A-like [K12585; EC 3.1.13.-]
123091107: exosome complex component RRP43-like [K12586]
123168189: exosome complex component RRP42-like [K12589]
123119026: protein RRP6-like 2 [K12591; EC 3.1.13.-]
123044089: DExH-box ATP-dependent RNA helicase DExH10-like [K12598; EC 5.6.2.6]
123051960: DExH-box ATP-dependent RNA helicase DExH10-like [K12598; EC 5.6.2.6]
123086655: DExH-box ATP-dependent RNA helicase DExH10-like isoform X1 [K12598; EC 5.6.2.6]
123088572: DExH-box ATP-dependent RNA helicase DExH9-like [K12598; EC 5.6.2.6]
123091275: DExH-box ATP-dependent RNA helicase DExH10-like [K12598; EC 5.6.2.6]
123096259: DExH-box ATP-dependent RNA helicase DExH10-like isoform X1 [K12598; EC 5.6.2.6]
123151531: DExH-box ATP-dependent RNA helicase DExH9-like [K12598; EC 5.6.2.6]
123169955: DExH-box ATP-dependent RNA helicase DExH9-like [K12598; EC 5.6.2.6]
123187841: DExH-box ATP-dependent RNA helicase DExH10-like [K12598; EC 5.6.2.6]
123131031: carbon catabolite repressor protein 4 homolog 4-like [K12603; EC 3.1.13.4]
123051887: CCR4-NOT transcription complex subunit 1-like isoform X1 [K12604]
123106092: CCR4-NOT transcription complex subunit 1-like [K12604]
123181624: CCR4-NOT transcription complex subunit 1-like [K12604]
123054307: CCR4-NOT transcription complex subunit 9-like [K12606]
123139794: CCR4-NOT transcription complex subunit 9-like [K12606]
123190192: CCR4-NOT transcription complex subunit 9-like [K12606]
123085701: ABC transporter I family member 20-like [K12608]
123092303: ABC transporter I family member 20-like [K12608]
123128901: ABC transporter I family member 19-like [K12608]
123086503: mRNA-decapping enzyme-like protein [K12611; EC 3.-.-.-]
123111133: mRNA-decapping enzyme-like protein [K12611; EC 3.-.-.-]
123046023: DEAD-box ATP-dependent RNA helicase 6 [K12614; EC 5.6.2.7]
123048125: DEAD-box ATP-dependent RNA helicase 12-like [K12614; EC 5.6.2.7]
123053903: DEAD-box ATP-dependent RNA helicase 6-like isoform X1 [K12614; EC 5.6.2.7]
123123178: DEAD-box ATP-dependent RNA helicase 12-like [K12614; EC 5.6.2.7]
123127839: DEAD-box ATP-dependent RNA helicase 8 [K12614; EC 5.6.2.7]
123137603: DEAD-box ATP-dependent RNA helicase 8-like isoform X1 [K12614; EC 5.6.2.7]
123144934: DEAD-box ATP-dependent RNA helicase 8-like [K12614; EC 5.6.2.7]
123181200: DEAD-box ATP-dependent RNA helicase 12 [K12614; EC 5.6.2.7]
123189788: DEAD-box ATP-dependent RNA helicase 6-like isoform X1 [K12614; EC 5.6.2.7]
123128239: enhancer of mRNA-decapping protein 4-like [K12616]
123062754: 5'-3' exoribonuclease 3-like [K12619; EC 3.1.13.-]
123071578: 5'-3' exoribonuclease 3-like [K12619; EC 3.1.13.-]
123079919: 5'-3' exoribonuclease 3-like isoform X1 [K12619; EC 3.1.13.-]
123184528: 5'-3' exoribonuclease 3-like [K12619; EC 3.1.13.-]
123147364: sm-like protein LSM2 [K12621]
123160113: sm-like protein LSM2 [K12621]
123167833: sm-like protein LSM2 [K12621]
123057691: sm-like protein LSM3A [K12622]
123062718: sm-like protein LSM3A [K12622]
123071535: sm-like protein LSM3B [K12622]
123079875: sm-like protein LSM3A [K12622]
123134847: sm-like protein LSM3A [K12622]
123182155: sm-like protein LSM3A [K12622]
123060984: probable U6 snRNA-associated Sm-like protein LSm4 [K12623]
123069570: probable U6 snRNA-associated Sm-like protein LSm4 [K12623]
123078062: probable U6 snRNA-associated Sm-like protein LSm4 [K12623]
123054276: sm-like protein LSM5 [K12624]
123092587: sm-like protein LSM5 [K12624]
123181869: sm-like protein LSM5 [K12624]
123045311: U6 snRNA-associated Sm-like protein LSm6 [K12625]
123053147: U6 snRNA-associated Sm-like protein LSm6 isoform X1 [K12625]
123189061: U6 snRNA-associated Sm-like protein LSm6 [K12625]
123047226: sm-like protein LSM7 [K12626]
123055025: sm-like protein LSM7 [K12626]
123148105: sm-like protein LSM7 [K12626]
123161401: sm-like protein LSM7 [K12626]
123165507: sm-like protein LSM7 [K12626]
123190880: sm-like protein LSM7 [K12626]
123071084: sm-like protein LSM8 [K12627]
123150004: sm-like protein LSM8 isoform X1 [K12627]
123183428: sm-like protein LSM8 [K12627]
101669840: polyadenylate-binding protein 2 [K13126]
123047455: uncharacterized protein LOC123047455 [K13126]
123047456: uncharacterized protein LOC123047456 [K13126]
123047474: uncharacterized protein LOC123047474 [K13126]
123053837: polyadenylate-binding protein 2-like [K13126]
123055261: uncharacterized protein LOC123055261 [K13126]
123055263: polyadenylate-binding protein 4-like [K13126]
123057824: polyadenylate-binding protein 3-like [K13126]
123057826: polyadenylate-binding protein 3-like [K13126]
123064827: polyadenylate-binding protein 3-like [K13126]
123073987: polyadenylate-binding protein 5-like [K13126]
123085469: polyadenylate-binding protein 4-like [K13126]
123094950: polyadenylate-binding protein 4-like [K13126]
123097877: polyadenylate-binding protein 4-like [K13126]
123103412: 30S ribosomal protein 2, chloroplastic-like [K13126]
123111491: polyadenylate-binding protein 8-like [K13126]
123120701: polyadenylate-binding protein 8-like [K13126]
123154688: polyadenylate-binding protein 2-like [K13126]
123157268: polyadenylate-binding protein 2-like [K13126]
123168751: polyadenylate-binding protein 2-like [K13126]
123189697: polyadenylate-binding protein 2-like [K13126]
123191092: uncharacterized protein LOC123191092 [K13126]
123191093: multiple RNA-binding domain-containing protein 1-like [K13126]
123191099: multiple RNA-binding domain-containing protein 1-like [K13126]
543264: polyadenylate-binding protein 8 [K13126]
123068291: DExH-box ATP-dependent RNA helicase DExH3-like [K14442; EC 5.6.2.6]
123070902: DExH-box ATP-dependent RNA helicase DExH6-like [K14442; EC 5.6.2.6]
123113315: DExH-box ATP-dependent RNA helicase DExH3-like [K14442; EC 5.6.2.6]

This pathway is RNA degradation - Triticum aestivum (bread wheat).
KEGG pathway taes03018
Class: Genetic Information Processing > Folding, sorting and degradation
